Glutamate metabolism in Salegentibacter flavus DSM 17794
Subsystem of EMBL GEMs Salegentibacter flavus DSM 17794, a genome-scale metabolic model of Salegentibacter flavus DSM 17794. It holds 6 reactions and 8 genes.
The model file names no subsystems; reactions are grouped by the subsystem or pathway that their identifiers have in BiGG, VMH, KEGG or MetaCyc, so a group may be only a fragment of its pathway.

1. Glutaminase (GLUNpp), EC 6.3.5.5
   L-Glutamine + H2O => L-Glutamate + Ammonium  (periplasm)
   Genes: WP_093407768.1

2. Glutamine synthetase (GLNS), EC 6.3.1.2
   ATP + L-Glutamate + Ammonium => ADP + L-Glutamine + H+ + Phosphate  (cytosol)
   Genes: WP_093407323.1

3. Glutaminase (GLUN), EC 6.3.5.5
   L-Glutamine + H2O => L-Glutamate + Ammonium  (cytosol)
   Genes: WP_093405070.1 or WP_093411208.1

4. Glutamate dehydrogenase  NAD (GLUDxi), EC 1.4.1.4
   L-Glutamate + H2O + NAD+ => 2-Oxoglutarate + H+ + NADH + Ammonium  (cytosol)
   Genes: WP_093408836.1

5. Glutamate dehydrogenase (NADP) (GLUDy), EC 1.4.1.4
   L-Glutamate + H2O + NADP+ <=> 2-Oxoglutarate + H+ + NADPH + Ammonium  (cytosol)
   Genes: WP_093408836.1 or WP_093411256.1

6. Glutamate synthase (NADPH) (GLUSy), EC 1.4.1.13
   2-Oxoglutarate + L-Glutamine + H+ + NADPH => 2 L-Glutamate + NADP+  (cytosol)
   Genes: WP_093408826.1 and WP_093408828.1

Genes: WP_093407323.1, WP_093408836.1, WP_093411256.1, WP_093405070.1, WP_093411208.1, WP_093407768.1, WP_093408826.1, WP_093408828.1